Organism: Mus musculus (translated from human by orthology)
Evidence: text mining, prediction, high-throughput screens or automatic expansion of pathway diagrams; not curated as such by hand

Text-mined or predicted regulation:
Transcription factors without a cited paper, each regulates transcription of [this gene product]: Batf, Bcl11a, Bcl3, Bclaf1, Chd2, Ctcf, E2f6, Egr1, Ep300, Hdac2, Irf4, Jund, Max, Mef2a, Mef2c, Nfkb1, Pax5, Rad21, Rxra, Smc3, Sp1, Spi1, Srf, Tbp, Tcf12, Tfap2c, Usf1, Yy1, Zeb1 [ENCODE-distal]; Cebpa, Esr1, Ets1 [PAZAR, DoRothEA confidence D]; E2f1 [RegNetwork, TRED, DoRothEA confidence D]; Ebf1 [ENCODE-distal, ENCODE-proximal]

Target: AI467606
Identifier: Q8C708
Protein name: Transmembrane protein C16orf54 homolog